Pyruvate metabolism - Simplicispira suum
KEGG pathway simp00620
Organism: Simplicispira suum (Prokaryotes > Bacteria > Betaproteobacteria > Simplicispira)
Derived from the reference map by orthology, which does not show that the pathway is active here.
Class: Metabolism > Carbohydrate metabolism

[Pyruvate oxidation, pyruvate => acetyl-CoA (module M00307, complete in this genome)]
Step 1: Pyruvate + Thiamin diphosphate => 2-(alpha-Hydroxyethyl)thiamine diphosphate. Pyruvate + Thiamin diphosphate <=> 2-(alpha-Hydroxyethyl)thiamine diphosphate + CO2 (R00014, EC 1.2.4.1). Catalysed by pyruvate dehydrogenase E1 component: C6571_01470, aceE (C6571_17190).
Step 2: 2-(alpha-Hydroxyethyl)thiamine diphosphate + Enzyme N6-(lipoyl)lysine <=> [Dihydrolipoyllysine-residue acetyltransferase] S-acetyldihydrolipoyllysine + Thiamin diphosphate (R03270, EC 1.2.4.1). Catalysed by pyruvate dehydrogenase E1 component: C6571_01470, aceE.
Step 3: [Dihydrolipoyllysine-residue acetyltransferase] S-acetyldihydrolipoyllysine <=> Acetyl-CoA + Enzyme N6-(dihydrolipoyl)lysine. Acetyl-CoA + Enzyme N6-(dihydrolipoyl)lysine <=> CoA + [Dihydrolipoyllysine-residue acetyltransferase] S-acetyldihydrolipoyllysine (R02569, EC 2.3.1.12). Catalysed by pyruvate dehydrogenase E2 component (dihydrolipoyllysine-residue acetyltransferase): aceF (C6571_15805), aceF (C6571_17185).
  Alternative to steps 1-3: Pyruvate => Acetyl-CoA. Pyruvate + CoA + NAD+ <=> Acetyl-CoA + CO2 + NADH + H+ (R00209, EC 1.2.1.104). Catalysed by pyruvate dehydrogenase E1 component: C6571_01470, aceE; dihydrolipoyl dehydrogenase: lpdA (C6571_03615), lpdA (C6571_15115), lpdA (C6571_15810), lpdA (C6571_17180), C6571_17490; pyruvate dehydrogenase E2 component (dihydrolipoyllysine-residue acetyltransferase): aceF. Alternatively: 2 Reduced ferredoxin + Acetyl-CoA + CO2 + 2 H+ <=> 2 Oxidized ferredoxin + Pyruvate + CoA (R01196, EC 1.2.7.11). Catalysed by 2-oxoglutarate/2-oxoacid ferredoxin oxidoreductase subunit alpha: C6571_17850; 2-oxoglutarate/2-oxoacid ferredoxin oxidoreductase subunit beta: C6571_17855.
Step 4: Enzyme N6-(dihydrolipoyl)lysine <=> Enzyme N6-(lipoyl)lysine. Enzyme N6-(dihydrolipoyl)lysine + NAD+ <=> Enzyme N6-(lipoyl)lysine + NADH + H+ (R07618, EC 1.8.1.4). Catalysed by dihydrolipoyl dehydrogenase: lpdA, C6571_17490.

[Phosphate acetyltransferase-acetate kinase pathway, acetyl-CoA => acetate (module M00579, complete in this genome)]
Step 1: Acetyl-CoA <=> Acetyl phosphate. Acetyl-CoA + Orthophosphate <=> CoA + Acetyl phosphate (R00230, EC 2.3.1.8). Catalysed by phosphate acetyltransferase: C6571_10320.
Step 2: Acetyl phosphate <=> Acetate. ATP + Acetate <=> ADP + Acetyl phosphate (R00315, EC 2.7.2.1). Catalysed by acetate kinase: C6571_10325.

[CAM (Crassulacean acid metabolism), dark (module M00168, complete in this genome)]
Step 1: Phosphoenolpyruvate + CO2 => Oxaloacetate. Orthophosphate + Oxaloacetate <=> H2O + Phosphoenolpyruvate + CO2 (R00345, EC 4.1.1.31). Catalysed by phosphoenolpyruvate carboxylase: C6571_12835.
Step 2: Oxaloacetate <=> (S)-Malate. (S)-Malate + NAD+ <=> Oxaloacetate + NADH + H+ (R00342, EC 1.1.1.37). Catalysed by malate dehydrogenase: C6571_12585.

[Further reactions]
  (S)-Malate <=> Pyruvate + CO2. (S)-Malate + NADP+ <=> Pyruvate + CO2 + NADPH + H+ (R00216, EC 1.1.1.40). Catalysed by malate dehydrogenase (oxaloacetate-decarboxylating)(NADP+): C6571_08080, C6571_12170.
  Pyruvate <=> Phosphoenolpyruvate. ATP + Pyruvate + H2O <=> AMP + Phosphoenolpyruvate + Orthophosphate (R00199, EC 2.7.9.2). Catalysed by pyruvate, water dikinase: C6571_13815.
  Phosphoenolpyruvate => Pyruvate. ATP + Pyruvate <=> ADP + Phosphoenolpyruvate (R00200, EC 2.7.1.40). Catalysed by pyruvate kinase: pyk (C6571_08840).
  Acetate <=> Acetyl adenylate. ATP + Acetate <=> Diphosphate + Acetyl adenylate (R00316, EC 6.2.1.1). Catalysed by acetyl-CoA synthetase: acs (C6571_17685), C6571_19115.
  Acetyl adenylate <=> Acetyl-CoA. Acetyl adenylate + CoA <=> AMP + Acetyl-CoA (R00236, EC 6.2.1.1). Catalysed by acetyl-CoA synthetase: acs, C6571_19115.
  Acetyl-CoA => Acetoacetyl-CoA. 2 Acetyl-CoA <=> CoA + Acetoacetyl-CoA (R00238, EC 2.3.1.9). Catalysed by acetyl-CoA C-acetyltransferase: C6571_04835, C6571_08445, C6571_10295, C6571_14860, C6571_16110, C6571_17265, C6571_18945.
  Acetyl-CoA => (S)-Malate. (S)-Malate + CoA <=> Acetyl-CoA + H2O + Glyoxylate (R00472, EC 2.3.3.9). Catalysed by malate synthase: C6571_05785.
  Acetyl-CoA => Malonyl-CoA. ATP + Acetyl-CoA + HCO3- <=> ADP + Orthophosphate + Malonyl-CoA (R00742, EC 6.4.1.2). Catalysed by acetyl-CoA carboxylase, biotin carboxylase subunit: accC (C6571_11030); acetyl-CoA carboxylase carboxyl transferase subunit alpha: C6571_01420; acetyl-CoA carboxylase carboxyl transferase subunit beta: C6571_02885; acetyl-CoA carboxylase biotin carboxyl carrier protein: C6571_11025.
  Acetyl-CoA => alpha-Isopropylmalate. alpha-Isopropylmalate + CoA <=> Acetyl-CoA + 3-Methyl-2-oxobutanoic acid + H2O (R01213, EC 2.3.3.13). Catalysed by 2-isopropylmalate synthase: C6571_00150, leuA (C6571_00155).
  (R)-Lactate => Pyruvate. (R)-Lactate + 2 Ferricytochrome c <=> Pyruvate + 2 Ferrocytochrome c + 2 H+ (R00197, EC 1.1.2.4). Catalysed by D-lactate dehydrogenase (cytochrome): C6571_07015.
  Phosphoenolpyruvate => Pyruvate. Nucleoside triphosphate + Pyruvate <=> NDP + Phosphoenolpyruvate (R02320, EC 2.7.1.40). Catalysed by pyruvate kinase: pyk.
  Oxaloacetate <=> Phosphoenolpyruvate. GTP + Oxaloacetate <=> GDP + Phosphoenolpyruvate + CO2 (R00431, EC 4.1.1.32). Catalysed by phosphoenolpyruvate carboxykinase (GTP): C6571_06775.
  Oxaloacetate <=> Phosphoenolpyruvate. ITP + Oxaloacetate <=> IDP + Phosphoenolpyruvate + CO2 (R00726, EC 4.1.1.32). Catalysed by phosphoenolpyruvate carboxykinase (GTP): C6571_06775.
  (S)-Malate <=> Fumarate. (S)-Malate <=> Fumarate + H2O (R01082, EC 4.2.1.2). Catalysed by fumarate hydratase, class I: C6571_13185; fumarate hydratase, class II: fumC (C6571_13190).
  Acetaldehyde <=> Acetyl-CoA. Acetaldehyde + CoA + NAD+ <=> Acetyl-CoA + NADH + H+ (R00228, EC 1.2.1.10). Catalysed by acetaldehyde dehydrogenase: C6571_19095; acetaldehyde/propanal dehydrogenase: C6571_13620.
  Acetaldehyde <=> Acetate. Acetaldehyde + NAD+ + H2O <=> Acetate + NADH + H+ (R00710, EC 1.2.1.3). Catalysed by aldehyde dehydrogenase (NAD+): C6571_00860.
  Acetaldehyde <=> Acetate. Acetaldehyde + NADP+ + H2O <=> Acetate + NADPH + H+ (R00711, EC 1.2.1.-). Catalysed by aldehyde dehydrogenase: C6571_09630.
  Ethanol <=> Acetaldehyde. Ethanol + NAD+ <=> Acetaldehyde + NADH + H+ (R00754, EC 1.1.1.1). Catalysed by S-(hydroxymethyl)glutathione dehydrogenase / alcohol dehydrogenase: C6571_12540.
  (R)-S-Lactoylglutathione => (R)-Lactate. (R)-S-Lactoylglutathione + H2O <=> Glutathione + (R)-Lactate (R01736, EC 3.1.2.6). Catalysed by hydroxyacylglutathione hydrolase: gloB (C6571_00925), C6571_07960.
  (R)-S-Lactoylglutathione <=> Methylglyoxal. (R)-S-Lactoylglutathione <=> Glutathione + Methylglyoxal (R02530, EC 4.4.1.5). Catalysed by lactoylglutathione lyase: C6571_16615, gloA (C6571_16875).

[Other genes on the map]
  C6571_11565: L-lactate dehydrogenase K29125
  C6571_10390: glyoxylate/hydroxypyruvate reductase
  C6571_02510: D-glycerate dehydrogenase [K00090; EC 1.1.1.79, 1.1.1.81, 1.1.1.215]

[Modules complete in this genome]
  Phosphate acetyltransferase-acetate kinase pathway, acetyl-CoA => acetate (M00579)
  CAM (Crassulacean acid metabolism), dark (M00168)
  Pyruvate oxidation, pyruvate => acetyl-CoA (M00307)
